Fatty acid activation in Acidaminococcus timonensis Marseille P2764
Subsystem of EMBL GEMs Acidaminococcus timonensis Marseille P2764, a genome-scale metabolic model of Acidaminococcus timonensis Marseille P2764. It holds 3 reactions and 1 gene.
The model file names no subsystems; reactions are grouped by the subsystem or pathway that their identifiers have in BiGG, VMH, KEGG or MetaCyc, so a group may be only a fragment of its pathway.

1. Fatty acid  CoA ligase  hexadecanoate (FACOAL160), EC 6.2.1.3
   ATP + CoA + Hexadecanoate (n-C16:0) -> AMP + Palmitoyl-CoA (n-C16:0CoA) + Diphosphate  (cytosol)
   Genes: BQ5462_RS01205 [WP_071141628_1]

2. Fatty acid  CoA ligase  hexadecenoate (FACOAL161)
   ATP + CoA + Hexadecenoate (n-C16:1) -> AMP + Hexadecenoyl-CoA (n-C16:1CoA) + Diphosphate  (cytosol)
   Genes: BQ5462_RS01205 [WP_071141628_1]

3. Fatty acid  CoA ligase  octadecenoate (FACOAL181)
   ATP + CoA + Octadecenoate (n-C18:1) -> AMP + Octadecenoyl-CoA (n-C18:1CoA) + Diphosphate  (cytosol)
   Genes: BQ5462_RS01205 [WP_071141628_1]